Virion - Flavivirus and Alphavirus - Athene noctua (little owl)
KEGG pathway anoc03264
Organism: Athene noctua (little owl) (Eukaryotes > Animals > Birds > Strigiformes)
The steps and any description are KEGG's general ones. This genome's genes are matched to them by orthology.
Only part of this genome's gene assignments is listed here.
Class: Genetic Information Processing > Information processing in viruses

Genes:
TYRO3 (141962044): TYRO3 protein tyrosine kinase 3 [K05116; EC 2.7.10.1]
141972256: C-type lectin domain family 4 member L/M [K06563]
